superpathway of plastoquinol biosynthesis

Organism: Calotropis gigantea
Source: CgiganteaCyc enzyme list, placed on PMN pathways by enzyme name (computationally predicted pathway/genome database)

Reactions in order:
[4-hydroxyphenylpyruvate biosynthesis]
1. L-tyrosine + 2-oxoglutarate <=> 3-(4-hydroxyphenyl)pyruvate + L-glutamate (EC 2.6.1.1, 2.6.1.57, 2.6.1.5, 2.6.1.27; TYROSINE-AMINOTRANSFERASE-RXN)
   enzyme: tyrosine aminotransferase, encoded by CAL_G016469, CAL_G018178, CAL_G014191, CAL_G016251, CAL_G003738, CAL_G016467, CAL_G004783, CAL_G018176, CAL_G002745
[nonaprenyl diphosphate biosynthesis I]
2. geranyl diphosphate + 7 3-methylbut-3-en-1-yl diphosphate => all-trans-nonaprenyl diphosphate + 7 diphosphate (EC 2.5.1.84; TRANS-OCTAPRENYLTRANSTRANSFERASE-RXN)
   enzyme: solanesyl diphosphate synthase, encoded by CAL_G013556
[plastoquinol-9 biosynthesis I]
3. 3-(4-hydroxyphenyl)pyruvate + dioxygen => CO2 + homogentisate (EC 1.13.11.27; 4-HYDROXYPHENYLPYRUVATE-DIOXYGENASE-RXN)
   enzyme: 4-hydroxyphenylpyruvate dioxygenase, encoded by CAL_G016262, CAL_G016814, CAL_G018568, CAL_G015076
4. all-trans-nonaprenyl diphosphate + homogentisate + H+ => 2-methyl-6-all-trans-nonaprenyl-1,4-benzoquinol + CO2 + diphosphate (EC 2.5.1.117; RXN-2761)
   enzyme: homogentisate solanyltransferase, encoded by CAL_G000820, CAL_G011029
5. S-adenosyl-L-methionine + 2-methyl-6-all-trans-nonaprenyl-1,4-benzoquinol => plastoquinol-9 + S-adenosyl-L-homocysteine + H+ (EC 2.1.1.295; RXN-2762)
   enzyme: 2-methyl-6-solanyl-1,4-benzoquinone methyltransferase, encoded by CAL_G011631, CAL_G011632, CAL_G013376

Genes (19): CAL_G016469, CAL_G018178, CAL_G014191, CAL_G016251, CAL_G003738, CAL_G016467, CAL_G004783, CAL_G018176, CAL_G002745, CAL_G013556, CAL_G016262, CAL_G016814, CAL_G018568, CAL_G015076, CAL_G000820, CAL_G011029, CAL_G011631, CAL_G011632, CAL_G013376

Identifier: PWY-5864
Synonyms: superpathway of plastoquinone biosynthesis
Pathway class: Plastoquinol Biosynthesis
Sub-pathways: 4-hydroxyphenylpyruvate biosynthesis; nonaprenyl diphosphate biosynthesis I; plastoquinol-9 biosynthesis I
Linked pathways: L-tyrosine -> L-tyrosine Biosynthesis; geranyl diphosphate -> geranyl diphosphate biosynthesis; (2E,6E)-farnesyl diphosphate -> trans, trans-farnesyl diphosphate biosynthesis; chorismate -> chorismate biosynthesis I
Evidence in the reference record: computational

Summary (from the reference record of this pathway):
Plastoquinone, like ubiquinone, is a benzoquinone electron carrier. Plastoquinone is a member of the photosynthetic electron transport chain and is also a cofactor involved in the desaturation of phytoene in the synthesis of carotenoid, a photosynthetic pigment. It is found in higher plants, cyanobacteria and red, brown and green algae. Plastoquinone was isolated originally in in 1946 from alfalfa, but wasn't identified at the time. It was rediscovered in 1959 and its structure described in the same year (see [PMID 7022156]). The committed step in plastoquinone biosynthesis is condensation of homogentisate (providing the aromatic head) and solanesyl pyrophosphate (providing the hydrophobic prenyl tail). An analogous reaction is found in the pathway for vitamin E biosynthesis. There is some indication that the pathway for plastoquinone biosynthesis in cyanobacteria may be different than that of plants. Inactivation of the cyanobacterial 4-hydroxyphenylpyruvate dioxygenase, which catalyzes the conversion of p-hydroxyphenylpyruvate to homogentisate, while abolishing tocopherol biosynthesis, had no effect on the synthesis of plastoquinone [PMID 12123828]. This finding suggests that plastoquinone may be synthesized in cyanobacteria by a different pathway. However, such an alternative pathway has not been described.
